# Enzyme classification > EC_1 oxidoreductases > EC_1.18 oxidoreductase acting on iron-sulfur protein as donor

Organism: Oryza sativa Kitaake
Source: MapMan bin assignment (PLAZA 5.0)

Genes assigned to this bin (2):
- OsKitaake03g364800
- OsKitaake07g033200

Identifier: 50.1.17
Parent bin: Enzyme classification > EC_1 oxidoreductases
